EMBL GEMs Mucilaginibacter gossypiicola Gh 48: Transport, extracellular
Organism: Mucilaginibacter gossypiicola Gh 48
39 reactions and 25 genes.
The model file names no subsystems; reactions are grouped by the subsystem or pathway that their identifiers have in BiGG, VMH, KEGG or MetaCyc, so a group may be only a fragment of its pathway.

- Acetaldehyde [extracellular space] <=> Acetaldehyde [cytosol]. Acetaldehyde reversible transport, spontaneous (no gene).
- N-Acetylneuraminate [extracellular space] + H+ [extracellular space] => N-Acetylneuraminate [cytosol] + H+ [cytosol]. N-acetylneuraminate proton symport, encoded by WP_091207013.1.
- L-Arginine [extracellular space] + H+ [extracellular space] => L-Arginine [cytosol] + H+ [cytosol]. L arganine reversible transport via proton symport, encoded by WP_091220082.1.
- L-Aspartate [extracellular space] + 2 H+ [extracellular space] => L-Aspartate [cytosol] + 2 H+ [cytosol]. Aspartate transport via proton symport (2 H), encoded by WP_091211723.1.
- Choline [extracellular space] + H+ [extracellular space] <=> Choline [cytosol] + H+ [cytosol]. Choline transport via proton symport, no gene assigned.
- CO2 [extracellular space] <=> CO2 [cytosol]. CO2 transporter via diffusion, spontaneous (no gene).
- Deoxyadenosine [extracellular space] + H+ [extracellular space] => Deoxyadenosine [cytosol] + H+ [cytosol]. Deoxyadenosine transport in via proton symport, encoded by WP_091206024.1.
- Deoxycytidine [extracellular space] + H+ [extracellular space] => Deoxycytidine [cytosol] + H+ [cytosol]. Deoxycytidine transport in via proton symport, encoded by WP_091206024.1.
- Deoxyguanosine [extracellular space] + H+ [extracellular space] => Deoxyguanosine [cytosol] + H+ [cytosol]. Deoxyguanosine transport in via proton symport, encoded by WP_091206024.1.
- Deoxyinosine [extracellular space] + H+ [extracellular space] => Deoxyinosine [cytosol] + H+ [cytosol]. Deoxyinosine transport in via proton symport, encoded by WP_091206024.1.
- Deoxyuridine [extracellular space] + H+ [extracellular space] => Deoxyuridine [cytosol] + H+ [cytosol]. Deoxyuridine transport in via proton symport, encoded by WP_091206024.1.
- L-Fucose [extracellular space] + H+ [extracellular space] <=> L-Fucose [cytosol] + H+ [cytosol]. L-fucose transport via proton symport, encoded by WP_091208629.1.
- Fumarate [extracellular space] + 2 H+ [extracellular space] => Fumarate [cytosol] + 2 H+ [cytosol]. Fumarate transport via proton symport (2 H), encoded by WP_091211723.1.
- D-Glucose [extracellular space] + H+ [extracellular space] => D-Glucose [cytosol] + H+ [cytosol]. D-glucose transport in via proton symport, encoded by WP_091211183.1 or WP_091211826.1.
- Guanosine [extracellular space] + H+ [extracellular space] => Guanosine [cytosol] + H+ [cytosol]. Guanosine transport in via proton symport, encoded by WP_091206024.1.
- Reduced glutathione [extracellular space] => Reduced glutathione [cytosol]. Glutathione transport, no gene assigned.
- H2O [extracellular space] <=> H2O [cytosol]. H2O transport via diffusion, encoded by WP_091211907.1 (can also be spontaneous).
- Hydrogen sulfide [extracellular space] <=> Hydrogen sulfide [cytosol]. H2St, spontaneous (no gene).
- H+ [extracellular space] + L-Idonate [extracellular space] <=> H+ [cytosol] + L-Idonate [cytosol]. L-idonate transport via proton symport, reversible (EC 3.6.3), encoded by WP_091213847.1.
- H+ [extracellular space] + Lactose [extracellular space] <=> H+ [cytosol] + Lactose [cytosol]. Lactose transport via proton symport, no gene assigned.
- H+ [extracellular space] + L-Lactate [extracellular space] <=> H+ [cytosol] + L-Lactate [cytosol]. L lactate reversible transport via proton symport, encoded by WP_091214212.1.
- 2 H+ [extracellular space] + L-Malate [extracellular space] => 2 H+ [cytosol] + L-Malate [cytosol]. Malate transport via proton symport (2 H), encoded by WP_091211723.1.
- H+ [extracellular space] + D-Mannose [extracellular space] => H+ [cytosol] + D-Mannose [cytosol]. D mannose transport in via proton symport, encoded by WP_091210927.1.
- Sodium [cytosol] + H+ [extracellular space] => H+ [cytosol] + Sodium [extracellular space]. Sodium proton antiporter  HNA is 11, encoded by WP_091208331.1 or WP_091217909.1.
- Ammonium [extracellular space] <=> Ammonium [cytosol]. Ammonia reversible transport, encoded by WP_091209450.1 or WP_091213890.1 or WP_091222030.1 (can also be spontaneous).
- Nitric oxide [extracellular space] <=> Nitric oxide [cytosol]. NO transport (diffusion), no gene assigned.
- O2 [extracellular space] <=> O2 [cytosol]. O2 transport  diffusion, spontaneous (no gene).
- H+ [extracellular space] + Phosphate [extracellular space] <=> H+ [cytosol] + Phosphate [cytosol]. Phosphate reversible transport via symport, encoded by WP_091209653.1 or WP_091209672.1.
- Sodium [extracellular space] + (R)-Pantothenate [extracellular space] <=> Sodium [cytosol] + (R)-Pantothenate [cytosol]. Pantothenate sodium symporter, encoded by WP_091211017.1.
- H+ [extracellular space] + L-Proline [extracellular space] <=> H+ [cytosol] + L-Proline [cytosol]. L proline reversible transport via proton symport, encoded by WP_091211017.1 or WP_091217928.1.
- Sodium [extracellular space] + L-Proline [extracellular space] => Sodium [cytosol] + L-Proline [cytosol]. Na+/Proline-L symporter, encoded by WP_091211043.1.
- Ornithine [cytosol] + Putrescine [extracellular space] <=> Putrescine [cytosol] + Ornithine [extracellular space]. Putrescine/ornithine antiporter, encoded by WP_091210983.1.
- H+ [extracellular space] + Pyruvate [extracellular space] <=> H+ [cytosol] + Pyruvate [cytosol]. Pyruvate transport in via proton symport, encoded by WP_091214212.1.
- Spermidine [cytosol] + H+ [extracellular space] => H+ [cytosol] + Spermidine [extracellular space]. Spermidine transport out via proton antiport, encoded by WP_091218005.1.
- 2 H+ [extracellular space] + Succinate [extracellular space] => 2 H+ [cytosol] + Succinate [cytosol]. Succinate transport via proton symport (2 H), encoded by WP_091211723.1.
- H+ [extracellular space] + Succinate [extracellular space] <=> H+ [cytosol] + Succinate [cytosol]. Succinate transport via proton symport, encoded by WP_091216088.1.
- Urea [extracellular space] <=> Urea [cytosol]. Urea transport via facilitate diffusion, encoded by WP_091210970.1.
- H+ [extracellular space] + Uridine [extracellular space] => H+ [cytosol] + Uridine [cytosol]. Uridine transport in via proton symport, encoded by WP_091206024.1.
- H+ [extracellular space] + Xanthosine [extracellular space] <=> H+ [cytosol] + Xanthosine [cytosol]. Xanthosine transport in via proton symport, encoded by WP_091206024.1.

Genes: WP_091207013.1, WP_091220082.1, WP_091211723.1, WP_091206024.1, WP_091208629.1, WP_091211183.1, WP_091211826.1, WP_091211907.1, WP_091213847.1, WP_091214212.1, WP_091210927.1, WP_091208331.1, WP_091217909.1, WP_091209450.1, WP_091213890.1, WP_091222030.1, WP_091209653.1, WP_091209672.1, WP_091211017.1, WP_091217928.1, WP_091211043.1, WP_091210983.1, WP_091218005.1, WP_091216088.1, WP_091210970.1